1,6-anhydro-N-acetylmuramate degradation in Methylophaga muralis

Class: Amino-sugar metabolism. Proteins placed by automatic annotation (unreviewed entries).

Member: anhydro-N-acetylmuramic acid kinase (EC 2.7.1.170). Genes: anmK (A9E74_01074, A0A1E3GSZ1)
  1,6-anhydro-N-acetyl-beta-muramate + ATP + H2O = N-acetyl-D-muramate 6-phosphate + ADP + H(+) [RHEA:24952]
